Citrate cycle (TCA cycle) - Aphidius gifuensis
KEGG pathway agif00020
Organism: Aphidius gifuensis (Eukaryotes > Animals > Insects > Hymenoptera)
Projected from a reference pathway through KEGG orthologs, so not all of it need apply to this organism.
Class: Metabolism > Carbohydrate metabolism

The citrate cycle (TCA cycle, Krebs cycle) is an important aerobic pathway for the final steps of the oxidation of carbohydrates and fatty acids. The cycle starts with acetyl-CoA, the activated form of acetate, derived from glycolysis and pyruvate oxidation for carbohydrates and from beta oxidation of fatty acids. The two-carbon acetyl group in acetyl-CoA is transferred to the four-carbon compound of oxaloacetate to form the six-carbon compound of citrate. In a series of reactions two carbons in citrate are oxidized to CO2 and the reaction pathway supplies NADH for use in the oxidative phosphorylation and other metabolic processes. The pathway also supplies important precursor metabolites including 2-oxoglutarate. At the end of the cycle the remaining four-carbon part is transformed back to oxaloacetate. According to the genome sequence data, many organisms seem to lack genes for the full cycle, but contain genes for specific segments.

Citrate cycle (TCA cycle, Krebs cycle) (module M00009, complete in this genome)
1. Acetyl-CoA + Oxaloacetate <=> Citrate. Citrate + CoA <=> Acetyl-CoA + H2O + Oxaloacetate (R00351, EC 2.3.3.1). Catalysed by citrate synthase: kdn (122859243).
2. Citrate <=> Isocitrate. Citrate <=> cis-Aconitate + H2O (R01325, EC 4.2.1.3). Catalysed by aconitate hydratase: 122849010, 122860919. Then: Isocitrate <=> cis-Aconitate + H2O (R01900, EC 4.2.1.3). Catalysed by aconitate hydratase: 122849010, 122860919. Alternatively: Citrate <=> Isocitrate (R01324, EC 4.2.1.3). Catalysed by aconitate hydratase: 122849010, 122860919.
3. Isocitrate => 2-Oxoglutarate. Isocitrate + NADP+ <=> Oxalosuccinate + NADPH + H+ (R01899, EC 1.1.1.42). Catalysed by isocitrate dehydrogenase: Idh (122853146). Then: Oxalosuccinate <=> 2-Oxoglutarate + CO2 (R00268, EC 1.1.1.42). Catalysed by isocitrate dehydrogenase: Idh. Alternatively: Isocitrate + NADP+ <=> 2-Oxoglutarate + CO2 + NADPH + H+ (R00267, EC 1.1.1.42). Catalysed by isocitrate dehydrogenase: Idh. Alternatively: Isocitrate + NAD+ <=> 2-Oxoglutarate + CO2 + NADH + H+ (R00709, EC 1.1.1.41). Catalysed by isocitrate dehydrogenase (NAD+): Idh3b (122849026), Idh3a (122851236), Idh3g (122859121).
4. 2-Oxoglutarate + Enzyme N6-(lipoyl)lysine => [Dihydrolipoyllysine-residue succinyltransferase] S-succinyldihydrolipoyllysine. 2-Oxoglutarate + Thiamin diphosphate <=> 3-Carboxy-1-hydroxypropyl-ThPP + CO2 (R00621, EC 1.2.4.2). Catalysed by 2-oxoglutarate dehydrogenase E1 component: Nc73EF (122848057), 122861171. Then: 3-Carboxy-1-hydroxypropyl-ThPP + Enzyme N6-(lipoyl)lysine <=> [Dihydrolipoyllysine-residue succinyltransferase] S-succinyldihydrolipoyllysine + Thiamin diphosphate (R03316, EC 1.2.4.2). Catalysed by 2-oxoglutarate dehydrogenase E1 component: Nc73EF, 122861171. Alternatively: 2-Oxoglutarate + Enzyme N6-(lipoyl)lysine <=> [Dihydrolipoyllysine-residue succinyltransferase] S-succinyldihydrolipoyllysine + CO2 (R01700, EC 1.2.4.2). Catalysed by 2-oxoglutarate dehydrogenase E1 component: Nc73EF, 122861171.
5. [Dihydrolipoyllysine-residue succinyltransferase] S-succinyldihydrolipoyllysine <=> Succinyl-CoA + Enzyme N6-(dihydrolipoyl)lysine. Succinyl-CoA + Enzyme N6-(dihydrolipoyl)lysine <=> CoA + [Dihydrolipoyllysine-residue succinyltransferase] S-succinyldihydrolipoyllysine (R02570, EC 2.3.1.61). Catalysed by 2-oxoglutarate dehydrogenase E2 component (dihydrolipoamide succinyltransferase): 122854781.
6. Enzyme N6-(dihydrolipoyl)lysine <=> Enzyme N6-(lipoyl)lysine. Enzyme N6-(dihydrolipoyl)lysine + NAD+ <=> Enzyme N6-(lipoyl)lysine + NADH + H+ (R07618, EC 1.8.1.4). Catalysed by dihydrolipoyl dehydrogenase: 122848703, 122860045.
7. Succinyl-CoA <=> Succinate. GTP + Succinate + CoA <=> GDP + Orthophosphate + Succinyl-CoA (R00432, EC 6.2.1.4). Catalysed by succinyl-CoA synthetase alpha subunit: Scsalpha1 (122854329); succinyl-CoA synthetase beta subunit: ScsbetaG (122857659). Alternatively: ITP + Succinate + CoA <=> IDP + Orthophosphate + Succinyl-CoA (R00727, EC 6.2.1.4). Catalysed by succinyl-CoA synthetase alpha subunit: Scsalpha1; succinyl-CoA synthetase beta subunit: ScsbetaG.
8. Succinate <=> Fumarate. Quinone + Succinate <=> Hydroquinone + Fumarate (R02164, EC 1.3.5.1). Catalysed by succinate dehydrogenase (ubiquinone) flavoprotein subunit: SdhA (122860566), 122860567; succinate dehydrogenase (ubiquinone) iron-sulfur subunit: SdhB (122848439), 122848933; succinate dehydrogenase (ubiquinone) cytochrome b560 subunit: 122859564; succinate dehydrogenase (ubiquinone) membrane anchor subunit: SdhD (122860359).
9. Fumarate <=> (S)-Malate. (S)-Malate <=> Fumarate + H2O (R01082, EC 4.2.1.2). Catalysed by fumarate hydratase, class II: 122847578.
10. (S)-Malate <=> Oxaloacetate. (S)-Malate + NAD+ <=> Oxaloacetate + NADH + H+ (R00342, EC 1.1.1.37). Catalysed by malate dehydrogenase: Mdh1 (122852345); malate dehydrogenase: 122848299, 122853036.

Pyruvate oxidation, pyruvate => acetyl-CoA (module M00307, complete in this genome)
1. Pyruvate + Thiamin diphosphate => 2-(alpha-Hydroxyethyl)thiamine diphosphate. Pyruvate + Thiamin diphosphate <=> 2-(alpha-Hydroxyethyl)thiamine diphosphate + CO2 (R00014, EC 1.2.4.1). Catalysed by pyruvate dehydrogenase E1 component subunit alpha: 122854488; pyruvate dehydrogenase E1 component subunit beta: Pdhb (122857826).
2. 2-(alpha-Hydroxyethyl)thiamine diphosphate + Enzyme N6-(lipoyl)lysine <=> [Dihydrolipoyllysine-residue acetyltransferase] S-acetyldihydrolipoyllysine + Thiamin diphosphate (R03270, EC 1.2.4.1). Catalysed by pyruvate dehydrogenase E1 component subunit alpha: 122854488; pyruvate dehydrogenase E1 component subunit beta: Pdhb.
3. [Dihydrolipoyllysine-residue acetyltransferase] S-acetyldihydrolipoyllysine <=> Acetyl-CoA + Enzyme N6-(dihydrolipoyl)lysine. Acetyl-CoA + Enzyme N6-(dihydrolipoyl)lysine <=> CoA + [Dihydrolipoyllysine-residue acetyltransferase] S-acetyldihydrolipoyllysine (R02569, EC 2.3.1.12). Catalysed by pyruvate dehydrogenase E2 component (dihydrolipoyllysine-residue acetyltransferase): 122855471, muc (122858113).
  Alternative to steps 1-3: Pyruvate => Acetyl-CoA. Pyruvate + CoA + NAD+ <=> Acetyl-CoA + CO2 + NADH + H+ (R00209, EC 1.2.1.104). Catalysed by pyruvate dehydrogenase E1 component subunit alpha: 122854488; pyruvate dehydrogenase E1 component subunit beta: Pdhb; dihydrolipoyl dehydrogenase: 122848703, 122860045; pyruvate dehydrogenase E2 component (dihydrolipoyllysine-residue acetyltransferase): 122855471, muc.
4. Enzyme N6-(dihydrolipoyl)lysine <=> Enzyme N6-(lipoyl)lysine. Reaction R07618 (122848703, 122860045), as in step 6 of module M00009.

Further reactions
  Acetyl-CoA + Oxaloacetate <=> Citrate. ATP + Citrate + CoA <=> ADP + Orthophosphate + Acetyl-CoA + Oxaloacetate (R00352, EC 2.3.3.8). Catalysed by ATP citrate (pro-S)-lyase: ATPCL (122849959), 122850348.
  Oxaloacetate => Phosphoenolpyruvate. GTP + Oxaloacetate <=> GDP + Phosphoenolpyruvate + CO2 (R00431, EC 4.1.1.32). Catalysed by phosphoenolpyruvate carboxykinase (GTP): 122856766.
  Oxaloacetate => Phosphoenolpyruvate. ITP + Oxaloacetate <=> IDP + Phosphoenolpyruvate + CO2 (R00726, EC 4.1.1.32). Catalysed by phosphoenolpyruvate carboxykinase (GTP): 122856766.
  Pyruvate => Oxaloacetate. ATP + Pyruvate + HCO3- <=> ADP + Orthophosphate + Oxaloacetate (R00344, EC 6.4.1.1). Catalysed by pyruvate carboxylase: PCB (122854620).

Compounds on the reference map, across all species
Pyruvate; Acetyl-CoA; 2-Oxoglutarate; Oxaloacetate; Succinate; Thiamin diphosphate; Phosphoenolpyruvate; Succinyl-CoA; Fumarate; (S)-Malate; Citrate; Isocitrate; cis-Aconitate; 2-(alpha-Hydroxyethyl)thiamine diphosphate; Oxalosuccinate; 3-Carboxy-1-hydroxypropyl-ThPP; Enzyme N6-(lipoyl)lysine; Enzyme N6-(dihydrolipoyl)lysine; [Dihydrolipoyllysine-residue succinyltransferase] S-succinyldihydrolipoyllysine; [Dihydrolipoyllysine-residue acetyltransferase] S-acetyldihydrolipoyllysine

Modules complete in this genome
  Citrate cycle, first carbon oxidation, oxaloacetate => 2-oxoglutarate (M00010)
  Citrate cycle, second carbon oxidation, 2-oxoglutarate => oxaloacetate (M00011)
  Gluconeogenesis, oxaloacetate => fructose-6P (M00003)
  Citrate cycle (TCA cycle, Krebs cycle) (M00009)
  Pyruvate oxidation, pyruvate => acetyl-CoA (M00307)

Related pathways
  Glycolysis / Gluconeogenesis; Ascorbate and aldarate metabolism; Fatty acid biosynthesis; Fatty acid elongation; Fatty acid degradation; Oxidative phosphorylation; Arginine biosynthesis; Alanine, aspartate and glutamate metabolism; Valine, leucine and isoleucine degradation; Tyrosine metabolism; D-Amino acid metabolism; Glyoxylate and dicarboxylate metabolism
